L-tyrosine biosynthesis in Trichodelitschia bisporula

Class: Amino-acid biosynthesis. Proteins placed by automatic annotation (unreviewed entries).

Sub-pathway: (4-hydroxyphenyl)pyruvate from prephenate (NADP(+) route)
Step 1 of 1: prephenate dehydrogenase (NADP(+)) (EC 1.3.1.13). Genes: EJ06DRAFT_480036 (A0A6G1HQJ4)
  prephenate + NADP(+) = 3-(4-hydroxyphenyl)pyruvate + CO2 + NADPH [RHEA:21640]
